Organism: Manihot esculenta
Source: MapMan bin assignment (MapMan store resource 540)

Genes assigned to this bin (1):
- LOC110603864 (transcription initiation factor TFIID subunit 11)

MapMan bin: RNA biosynthesis > RNA polymerase II-dependent transcription > transcription co-activation > TFIId complex > component TAF11
Identifier: 15.3.4.2.7
Parent bin: RNA biosynthesis > RNA polymerase II-dependent transcription > transcription co-activation > TFIId complex
